MapMan bin: Coenzyme metabolism > tetrapyrrole biosynthesis > siroheme biosynthesis > sirohydrochlorin ferrochelatase
Species: Manihot esculenta
Database: MapMan bin assignment (MapMan store resource 540)
Identifier: 7.12.3.2
Parent bin: Coenzyme metabolism > tetrapyrrole biosynthesis > siroheme biosynthesis

Genes assigned to this bin (1):
- LOC110605517 (sirohydrochlorin ferrochelatase, chloroplastic)
